Pathway: Ubiquinone and other terpenoid-quinone biosynthesis - Bombiscardovia apis
KEGG pathway bapk00130
Organism: Bombiscardovia apis (Prokaryotes > Bacteria > Actinomycetota > Bombiscardovia)
The steps and any description are KEGG's general ones. This genome's genes are matched to them by orthology.
Only part of this genome's gene assignments is listed here.
Class: Metabolism > Metabolism of cofactors and vitamins

[Reactions]
* 1,4-Dihydroxy-2-naphthoate + all-trans-Polyprenyl diphosphate => Demethylmenaquinol. all-trans-Polyprenyl diphosphate + 1,4-Dihydroxy-2-naphthoate <=> Demethylmenaquinol + Diphosphate + CO2 (R10757, EC 2.5.1.74). Catalysed by 1,4-dihydroxy-2-naphthoate polyprenyltransferase: KIMH_11570.
* Phylloquinone => Phylloquinol. Phylloquinone + NADH + H+ <=> Phylloquinol + NAD+ (R03816, EC 1.6.5.2). Catalysed by NAD(P)H dehydrogenase (quinone): KIMH_05540.
* Menaquinone => Menaquinol. Menaquinone + H+ + NADH <=> Menaquinol + NAD+ (R02964, EC 1.6.5.2). Catalysed by NAD(P)H dehydrogenase (quinone): KIMH_05540.
